One subsystem of EMBL GEMs Cellulomonas marina CGMCC 4 6945, a genome-scale metabolic model of Cellulomonas marina CGMCC 4 6945: 4 reactions and 4 genes.
The model file names no subsystems; reactions are grouped by the subsystem or pathway that their identifiers have in BiGG, VMH, KEGG or MetaCyc, so a group may be only a fragment of its pathway.

reaction | equation | compartment | EC | gene rule | PMID
Acyl Carrier Protein Synthase | CoA + H2O -> 2 H+ + Pantetheine 4'-phosphate + Adenosine 3',5'-bisphosphate | cytosol | 3.6.1.- | WP_090030959.1 | -
2C-methyl-D-erythritol 2,4 cyclodiphosphate dehydratase | 2-C-methyl-D-erythritol 2,4-cyclodiphosphate + H+ + Ferredoxin (reduced form 4:2) -> 1-hydroxy-2-methyl-2-(E)-butenyl 4-diphosphate + H2O + Ferredoxin (oxidized form 4:2) | cytosol | - | WP_090030162.1 | -
5,10-methylenetetrahydrofolate reductase (FADH2) | FADH2 + H+ + 5,10-Methylenetetrahydrofolate -> 5-Methyltetrahydrofolate + FAD | cytosol | 1.7.99.5 | WP_090029936.1 | -
Phosphopantothenate-cysteine ligase | D-4'-Phosphopantothenate + CTP + L-Cysteine -> N-((R)-4-Phosphopantothenoyl)-L-cysteine + CDP + H+ + Phosphate | cytosol | 6.3.2.5 | WP_090030909.1 | -

Subsystem: Vitamins and Cofactor Biosynthesis